Coenzyme metabolism > thiamine pyrophosphate biosynthesis > thiazole biosynthesis > biosynthetic protein (Thi4)
Punica granatum, MapMan bin assignment (PLAZA 5.0)

Identifier: 7.2.2.1
Parent bin: Coenzyme metabolism > thiamine pyrophosphate biosynthesis > thiazole biosynthesis

Genes assigned to this bin (2):
- PGR042G1198
- PGR031G3433
